A KEGG organism pathway
Organism: Tropheryma whipplei Twist (Prokaryotes > Bacteria > Actinomycetota > Tropheryma)
Genes are placed on KEGG's reference pathway by orthology. The organism may not use every step.

## Reaction sequence 1 (genes listed for only part of it)
(1) D-Glyceraldehyde 3-phosphate + Pyruvate <=> 1-Deoxy-D-xylulose 5-phosphate. Pyruvate + D-Glyceraldehyde 3-phosphate <=> 1-Deoxy-D-xylulose 5-phosphate + CO2 (R05636, EC 2.2.1.7). Catalysed by 1-deoxy-D-xylulose-5-phosphate synthase: TWT_484.
(2) 1-Deoxy-D-xylulose 5-phosphate => 2-C-Methyl-D-erythritol 4-phosphate. 2-C-Methyl-D-erythritol 4-phosphate + NADP+ <=> 1-Deoxy-D-xylulose 5-phosphate + NADPH + H+ (R05688, EC 1.1.1.267). Catalysed by 1-deoxy-D-xylulose-5-phosphate reductoisomerase: dxr (TWT_089).
(3) 2-C-Methyl-D-erythritol 4-phosphate => 4-(Cytidine 5'-diphospho)-2-C-methyl-D-erythritol. 2-C-Methyl-D-erythritol 4-phosphate + CTP <=> 4-(Cytidine 5'-diphospho)-2-C-methyl-D-erythritol + Diphosphate (R05633, EC 2.7.7.60). Catalysed by 2-C-methyl-D-erythritol 4-phosphate cytidylyltransferase / 2-C-methyl-D-erythritol 2,4-cyclodiphosphate synthase: ispDF (TWT_348).
(4) 4-(Cytidine 5'-diphospho)-2-C-methyl-D-erythritol => 2-Phospho-4-(cytidine 5'-diphospho)-2-C-methyl-D-erythritol. 4-(Cytidine 5'-diphospho)-2-C-methyl-D-erythritol + ATP <=> 2-Phospho-4-(cytidine 5'-diphospho)-2-C-methyl-D-erythritol + ADP (R05634, EC 2.7.1.148). Catalysed by 4-diphosphocytidyl-2-C-methyl-D-erythritol kinase: ispE (TWT_605).
(5) 2-Phospho-4-(cytidine 5'-diphospho)-2-C-methyl-D-erythritol => 2-C-Methyl-D-erythritol 2,4-cyclodiphosphate. 2-Phospho-4-(cytidine 5'-diphospho)-2-C-methyl-D-erythritol <=> 2-C-Methyl-D-erythritol 2,4-cyclodiphosphate + CMP (R05637, EC 4.6.1.12). Catalysed by 2-C-methyl-D-erythritol 4-phosphate cytidylyltransferase / 2-C-methyl-D-erythritol 2,4-cyclodiphosphate synthase: ispDF.
(6) 2-C-Methyl-D-erythritol 2,4-cyclodiphosphate => 1-Hydroxy-2-methyl-2-butenyl 4-diphosphate. 2-C-Methyl-D-erythritol 2,4-cyclodiphosphate + 2 Reduced ferredoxin <=> 1-Hydroxy-2-methyl-2-butenyl 4-diphosphate + H2O + 2 Oxidized ferredoxin (R08689, EC 1.17.7.1). Catalysed by (E)-4-hydroxy-3-methylbut-2-enyl-diphosphate synthase: ispG (TWT_186). Alternatively: 1-Hydroxy-2-methyl-2-butenyl 4-diphosphate + H2O + Oxidized flavodoxin <=> 2-C-Methyl-D-erythritol 2,4-cyclodiphosphate + Reduced flavodoxin (R10859, EC 1.17.7.3). Catalysed by (E)-4-hydroxy-3-methylbut-2-enyl-diphosphate synthase: ispG.
(7) 1-Hydroxy-2-methyl-2-butenyl 4-diphosphate => Isopentenyl diphosphate. 1-Hydroxy-2-methyl-2-butenyl 4-diphosphate + 2 Reduced ferredoxin + 2 H+ <=> Isopentenyl diphosphate + 2 Oxidized ferredoxin + H2O (R05884, EC 1.17.7.4). Catalysed by 4-hydroxy-3-methylbut-2-en-1-yl diphosphate reductase: ispH1 (TWT_642).
(8) Isopentenyl diphosphate <=> Dimethylallyl diphosphate. Reaction R01123. No gene is listed for this step.

## Reaction sequence 2
(1) Dimethylallyl diphosphate + Isopentenyl diphosphate => Geranyl diphosphate. Dimethylallyl diphosphate + Isopentenyl diphosphate <=> Diphosphate + Geranyl diphosphate (R01658, EC 2.5.1.1). Catalysed by geranylgeranyl diphosphate synthase, type I: idsA (TWT_217).
(2) Geranyl diphosphate + Isopentenyl diphosphate => trans,trans-Farnesyl diphosphate. Geranyl diphosphate + Isopentenyl diphosphate <=> Diphosphate + trans,trans-Farnesyl diphosphate (R02003, EC 2.5.1.10). Catalysed by geranylgeranyl diphosphate synthase, type I: idsA.
(3) trans,trans-Farnesyl diphosphate + Isopentenyl diphosphate => Geranylgeranyl diphosphate. trans,trans-Farnesyl diphosphate + Isopentenyl diphosphate <=> Diphosphate + Geranylgeranyl diphosphate (R02061, EC 2.5.1.29). Catalysed by geranylgeranyl diphosphate synthase, type I: idsA.

## Further reactions
* Geranyl diphosphate + Isopentenyl diphosphate => 2-cis,6-trans-Farnesyl diphosphate. Geranyl diphosphate + Isopentenyl diphosphate <=> 2-cis,6-trans-Farnesyl diphosphate + Diphosphate (R08528, EC 2.5.1.68). Catalysed by short-chain Z-isoprenyl diphosphate synthase: TWT_331.
* 1-Hydroxy-2-methyl-2-butenyl 4-diphosphate => Dimethylallyl diphosphate. Dimethylallyl diphosphate + 2 Oxidized ferredoxin + H2O <=> 1-Hydroxy-2-methyl-2-butenyl 4-diphosphate + 2 Reduced ferredoxin + 2 H+ (R08210, EC 1.17.7.4). Catalysed by 4-hydroxy-3-methylbut-2-en-1-yl diphosphate reductase: ispH1.
* trans,trans-Farnesyl diphosphate => di-trans,poly-cis-Undecaprenyl diphosphate. trans,trans-Farnesyl diphosphate + 8 Isopentenyl diphosphate <=> di-trans,poly-cis-Undecaprenyl diphosphate + 8 Diphosphate (R06447, EC 2.5.1.31). Catalysed by undecaprenyl diphosphate synthase: uppS (TWT_286).

## Compounds on the reference map, across all species
Pyruvate; Acetyl-CoA; D-Glyceraldehyde 3-phosphate; Isopentenyl diphosphate; Dimethylallyl diphosphate; Acetoacetyl-CoA; Geranyl diphosphate; Geranylgeranyl diphosphate; (S)-3-Hydroxy-3-methylglutaryl-CoA; (R)-Mevalonate; trans,trans-Farnesyl diphosphate; (R)-5-Phosphomevalonate; (2E,6E)-Farnesol; (R)-5-Diphosphomevalonate; all-trans-Hexaprenyl diphosphate; cis-1,4-Polyisoprene; 2-trans,6-trans-Farnesal; all-trans-Nonaprenyl diphosphate; all-trans-Octaprenyl diphosphate; all-trans-Heptaprenyl diphosphate; Protein C-terminal S-farnesyl-L-cysteine; di-trans,poly-cis-Undecaprenyl diphosphate; Protein C-terminal S-farnesyl-L-cysteine methyl ester; Phytyl diphosphate; ditrans,polycis-Polyprenyl diphosphate; Polyprenol; 2-C-Methyl-D-erythritol 4-phosphate; 4-(Cytidine 5'-diphospho)-2-C-methyl-D-erythritol; 2-Phospho-4-(cytidine 5'-diphospho)-2-C-methyl-D-erythritol; 1-Deoxy-D-xylulose 5-phosphate; 2-C-Methyl-D-erythritol 2,4-cyclodiphosphate; 1-Hydroxy-2-methyl-2-butenyl 4-diphosphate; Isoprene; 2-cis,6-trans-Farnesyl diphosphate; all-trans-Decaprenyl diphosphate; trans,octacis-Decaprenyl diphosphate; Farnesylcysteine; 2-cis,6-cis-Farnesyl diphosphate; tritrans,heptacis-Undecaprenyl diphosphate; trans,polycis-Polyprenyl diphosphate; S-Farnesyl protein; trans,trans-Farnesyl phosphate; Isopentenyl phosphate; (R)-Mevalonate 3-phosphate; (R)-Mevalonate 3,5-bisphosphate; trans-Anhydromevalonate 5-phosphate

The pathway described above: Terpenoid backbone biosynthesis - Tropheryma whipplei Twist
KEGG pathway twh00900
Class: Metabolism > Metabolism of terpenoids and polyketides

Terpenoids, also known as isoprenoids, are a large class of natural products consisting of isoprene (C5) units. There are two biosynthetic pathways, the mevalonate pathway and the non-mevalonate pathway or the MEP/DOXP pathway, for the terpenoid building blocks: isopentenyl diphosphate (IPP) and dimethylallyl diphosphate (DMAPP). The action of prenyltransferases then generates higher-order building blocks: geranyl diphosphate (GPP), farsenyl diphosphate (FPP), and geranylgeranyl diphosphate (GGPP), which are the precursors of monoterpenoids (C10), sesquiterpenoids (C15), and diterpenoids (C20), respectively. Condensation of these building blocks gives rise to the precursors of sterols (C30) and carotenoids (C40). The MEP/DOXP pathway is absent in higher animals and fungi, but in green plants the MEP/DOXP and mevalonate pathways co-exist in separate cellular compartments. The MEP/DOXP pathway, operating in the plastids, is responsible for the formation of essential oil monoterpenes and linalyl acetate, some sesquiterpenes, diterpenes, and carotenoids and phytol. The mevalonate pathway, operating in the cytosol, gives rise to triterpenes, sterols, and most sesquiterpenes.

## Related pathways
* Glycolysis / Gluconeogenesis; Ubiquinone and other terpenoid-quinone biosynthesis; Cysteine and methionine metabolism
